# Solute transport > carrier-mediated transport > ZIP family > metal cation transporter (ZIP)

Organism: Petunia axillaris
Source: MapMan bin assignment (PLAZA 5.0)

Genes assigned to this bin (17):
Peaxi162Scf00299g00532, Peaxi162Scf00344g00149, Peaxi162Scf00623g00213, Peaxi162Scf00362g00956, Peaxi162Scf00198g00137, Peaxi162Scf00122g00410, Peaxi162Scf06488g00003, Peaxi162Scf27147g00001, Peaxi162Scf00623g00214, Peaxi162Scf00623g00114, Peaxi162Scf00612g00019, Peaxi162Scf00393g00071, Peaxi162Scf00149g00128, Peaxi162Scf00623g00023, Peaxi162Scf00158g00077, Peaxi162Scf00452g00233, Peaxi162Scf00198g00156

Identifier: 24.2.11.1
Parent bin: Solute transport > carrier-mediated transport > ZIP family
